# Bacterial chemotaxis - Varunaivibrio sulfuroxidans
KEGG pathway vsu02030
Organism: Varunaivibrio sulfuroxidans (Prokaryotes > Bacteria > Alphaproteobacteria > Varunaivibrio)
Genes are placed on KEGG's reference pathway by orthology. The organism may not use every step.
Class: Cellular Processes > Cell motility

## Interactions and regulation (reference wiring, genes placed by orthology)
  P3M64_12150 [cheA] activates P3M64_05980 [cheY]/P3M64_07225 [cheY] and P3M64_12155 [cheB] by phosphorylation.
  P3M64_12155 [cheB] activates and inhibits P3M64_12095 [mcp] group (P3M64_12095 [mcp], P3M64_13095 [mcp], P3M64_00785 [mcp], P3M64_07350 [mcp]) and P3M64_08725 [aer] by demethylation.
  P3M64_08725 [aer] activates P3M64_12150 [cheA].
  P3M64_12095 [mcp] group activates P3M64_12150 [cheA].
  P3M64_05980 [cheY]/P3M64_07225 [cheY] acts indirectly on the complex of fliN + fliM + fliG.
  The complex of fliN + fliM + fliG acts indirectly on the complex of motA/P3M64_12205 [motA]/P3M64_01260 [motA] + motB group (motB, P3M64_01255 [motB], P3M64_05445 [motB], P3M64_05965 [motB]).
  P3M64_07220 [cheR] activates and inhibits P3M64_12095 [mcp] group and P3M64_08725 [aer] by methylation.
  P3M64_05855 [cheZ] inhibits P3M64_05980 [cheY]/P3M64_07225 [cheY] by dephosphorylation.
  fliN inhibits P3M64_05980 [cheY]/P3M64_07225 [cheY] by dephosphorylation.
  Dipeptide activates P3M64_12430 [dppA].

## Genes
  P3M64_12095: methyl-accepting chemotaxis protein [K03406]
  P3M64_13095: methyl-accepting chemotaxis protein [K03406]
  P3M64_00785: methyl-accepting chemotaxis protein [K03406]
  P3M64_07350: methyl-accepting chemotaxis protein [K03406]
  P3M64_08725: methyl-accepting chemotaxis protein [K03776]
  P3M64_12430: ABC transporter substrate-binding protein [K12368]
  P3M64_12150: chemotaxis protein CheW [K03407; EC 2.7.13.3]
  P3M64_05980: chemotaxis response regulator CheY [K03413]
  P3M64_07225: response regulator [K03413]
  P3M64_05855: hypothetical protein [K03414]
  P3M64_12155: chemotaxis response regulator protein-glutamate methylesterase [K03412; EC 3.1.1.61, 3.5.1.44]
  P3M64_07220: protein-glutamate O-methyltransferase [K00575; EC 2.1.1.80]
  fliG (P3M64_12220): flagellar motor switch protein FliG [K02410]
  fliM (P3M64_05995): flagellar motor switch protein FliM [K02416]
  fliN (P3M64_12210): flagellar motor switch protein FliN [K02417]
  fliN (P3M64_04640): flagellar motor switch protein FliN [K02417]
  P3M64_12205: MotA/TolQ/ExbB proton channel family protein [K02556]
  P3M64_01260: MotA/TolQ/ExbB proton channel family protein [K02556]
  motA (P3M64_02795): flagellar motor stator protein MotA [K02556]
  P3M64_01255: flagellar motor protein MotB [K02557]
  motB (P3M64_02800): flagellar motor protein MotB [K02557]
  P3M64_05445: peptidoglycan -binding protein [K02557]
  P3M64_05965: flagellar motor protein MotB [K02557]
